One subsystem of 223184.29 (emmamglass/ProbioticsAndWomensHealth), a genome-scale metabolic model of Kocuria marina: 4 reactions and 3 genes.
The model file names no subsystems; reactions are grouped by the subsystem or pathway that their identifiers have in BiGG, VMH, KEGG or MetaCyc, so a group may be only a fragment of its pathway.
Identifiers like kii:KocCE7_09020 are KEGG genes, often of other species, which seem to stand in for this genome's matching genes.

1. 1D-myo-Inositol 1-phosphate phosphohydrolase, EC 3.1.3.25
   Inositol 1-phosphate + H2O => L-Inositol + Phosphate  (cytosol)
   Genes: kii:KocCE7_09020

2. 1D-myo-Inositol 4-phosphate phosphohydrolase, EC 3.1.3.25
   Inositol 4-phosphate + H2O => Phosphate + L-Inositol  (cytosol)
   Genes: kii:KocCE7_09020

3. Myo-Inositol-Hexaphosphate 3-Phosphohydrolase, EC 3.1.3.62, 3.1.3.8
   Phytate + H2O <=> Inositol 1,2,4,5,6-pentakisphosphate + Phosphate  (cytosol)
   Genes: glp:Glo7428_1096

4. 2,4,6/3,5-Pentahydroxycyclohexanone hydro-lyase, EC 4.2.1.44
   2-Inosose => DKDI + H2O  (cytosol)
   Genes: eol:Emtol_0415

Genes: kii:KocCE7_09020, glp:Glo7428_1096, eol:Emtol_0415

Subsystem: Inositol phosphate metabolism